AGORA2 Lactobacillus versmoldensis DSM 14857 KCTC 3814: Pyrimidine catabolism
Organism: Lactobacillus versmoldensis DSM 14857 KCTC 3814
4 reactions and 3 genes.
Reactions are grouped by the subsystem they have in other AGORA2 strains.

reaction | equation | compartment | EC | gene rule | PMID
CYTD: Cytidine Deaminase | Cytidine + H2O + H+ → Ammonium + Uridine | cytoplasm | 3.5.4.5 | FC27_RS00980 | -
PYNP2r: Pyrimidine-Nucleoside Phosphorylase (Uracil) | phosphate + Uridine ⇌ alpha-D-Ribose 1-phosphate + uracil | cytoplasm | 2.4.2.2, 2.4.2.3 | FC27_RS02625 | -
DCYTD: Deoxycytidine Deaminase | Deoxycytidine + H2O + H+ → Deoxyuridine + Ammonium | cytoplasm | 3.5.4.5 | FC27_RS00980 | -
DUTPDP: DUTP Diphosphatase | dUTP + H2O → dUMP + H+ + Diphosphate | cytoplasm | 3.6.1.-, 3.6.1.23, 3.6.1.9 | FC27_RS07910 | -